# Integrated stress response (ISR) signaling pathway - Ixodes scapularis (black-legged tick)
KEGG pathway isc04156
Organism: Ixodes scapularis (black-legged tick) (Eukaryotes > Animals > other Arthropods > Chelicerates)
Projected from a reference pathway through KEGG orthologs, so not all of it need apply to this organism.
Class: Cellular Processes > Cell growth and death

[Genes]
* Hsc70-3 (8051659): endoplasmic reticulum chaperone BiP [K09490; EC 5.6.1.10]
* Atg8a (8029939): gamma-aminobutyric acid receptor-associated protein [K08341]
* 8051756: gamma-aminobutyric acid receptor-associated protein-like 2 [K08341]
* Hsp83 (8041558): heat shock protein HSP 90-alpha [K04079]
* 8028701: DAP3-binding cell death enhancer 1 isoform X2 [K29051]
* eIF2alpha (120841466): eukaryotic translation initiation factor 2 subunit 1 [K03237]
* eIF2beta (8029161): eukaryotic translation initiation factor 2 subunit 2 [K03238]
* eIF2gamma (8037038): eukaryotic translation initiation factor 2 subunit 3, Y-linked [K03242]
* 8039815: serine/threonine-protein phosphatase alpha-2 isoform [K06269; EC 3.1.3.16]
* 8041609: serine/threonine-protein phosphatase PP1-beta catalytic subunit [K06269; EC 3.1.3.16]
* Hsc70-5 (8026260): stress-70 protein, mitochondrial [K04043]
* 8050439: heat shock protein 60A [K04077; EC 5.6.1.7]
* Tor (115318379): serine/threonine-protein kinase mTOR [K07203; EC 2.7.11.1]
* raptor (8050877): regulatory-associated protein of mTOR [K07204]
* 8027252: target of rapamycin complex subunit lst8 [K08266]
